MapMan bin: RNA processing > RNA modification > tRNA methylation > tRNA guanosine-methyltransferase (TRM10)
Species: Secale cereale
Database: MapMan bin assignment (PLAZA 5.0)
Identifier: 16.5.7.11
Parent bin: RNA processing > RNA modification > tRNA methylation

Genes assigned to this bin (1):
- GWHGASIY033024
